Organism: Geobacter anodireducens. Proteins placed by automatic annotation (unreviewed entries).

Sub-pathway: dUMP from dCTP (dUTP route)
Step 2 of 2: dUTP diphosphatase (EC 3.6.1.23). Genes: dut (SE37_07170, A0A0C1TSX4)
  dUTP + H2O = dUMP + diphosphate + H(+) [RHEA:10248]

Pathway: dUMP biosynthesis (pyrimidine metabolism) in Geobacter anodireducens.
